Cell cycle organisation > cytokinesis > cell-plate formation > SNARE cell-plate vesicle fusion complex
Cucumis sativus L., MapMan bin assignment (PLAZA 5.0)

Identifier: 13.4.2.3
Parent bin: Cell cycle organisation > cytokinesis > cell-plate formation
Child terms with annotated genes: Cell cycle organisation > cytokinesis > cell-plate formation > SNARE cell-plate vesicle fusion complex > Qa-SNARE component KNOLLE (1); Cell cycle organisation > cytokinesis > cell-plate formation > SNARE cell-plate vesicle fusion complex > Qb-SNARE component NPSN11 (1); Cell cycle organisation > cytokinesis > cell-plate formation > SNARE cell-plate vesicle fusion complex > Qc-SNARE component SYP71 (3); Cell cycle organisation > cytokinesis > cell-plate formation > SNARE cell-plate vesicle fusion complex > R-SNARE component VAMP721/VAMP722 (5)

Cell cycle organisation > cytokinesis > cell-plate formation > SNARE cell-plate vesicle fusion complex > Qa-SNARE component KNOLLE (1):
- CsaV3_4G013350

Cell cycle organisation > cytokinesis > cell-plate formation > SNARE cell-plate vesicle fusion complex > Qb-SNARE component NPSN11 (1):
- CsaV3_3G002170

Cell cycle organisation > cytokinesis > cell-plate formation > SNARE cell-plate vesicle fusion complex > Qc-SNARE component SYP71 (3):
- CsaV3_3G030420
- CsaV3_3G035710
- CsaV3_6G021780

Cell cycle organisation > cytokinesis > cell-plate formation > SNARE cell-plate vesicle fusion complex > R-SNARE component VAMP721/VAMP722 (5):
- CsaV3_1G046540
- CsaV3_2G011400
- CsaV3_3G011160
- CsaV3_3G028850
- CsaV3_6G017210
